# Integrated stress response (ISR) signaling pathway - Blautia luti
KEGG pathway blui04156
Organism: Blautia luti (Prokaryotes > Bacteria > Clostridia > Blautia)
Derived from the reference map by orthology, which does not show that the pathway is active here.
Only part of this genome's gene assignments is listed here.
Class: Cellular Processes > Cell growth and death

## Genes
* dnaK (Blut17040_24440): molecular chaperone DnaK [K04043]
* groL (Blut17040_07320): chaperonin GroEL [K04077; EC 5.6.1.7]
* htpG (Blut17040_08620): molecular chaperone HtpG [K04079]
